tRNA modification in Candidatus Methanomassiliicoccus intestinalis Issoire-Mx1

Genome GCF_000404225.1 (Thermoplasmatota); 31 of 67 orthologous groups present.

- MiaB, tRNA A37 methylthiotransferase MiaB (COG0621; EC 2.8.4.3): H729_RS07060 (WP_020449322.1, 410 aa)
  N(6)-dimethylallyladenosine(37) in tRNA + (sulfur carrier)-SH + AH2 + 2 S-adenosyl-L-methionine = 2-methylsulfanyl-N(6)-dimethylallyladenosine(37) in tRNA + (sulfur carrier)-H + 5'-deoxyadenosine + L-methionine + A + S-adenosyl-L-homocysteine + 2 H(+)
- TsaC, tRNA A37 threonylcarbamoyladenosine synthetase subunit TsaC/SUA5/YrdC (COG0009; EC 2.7.7.87): H729_RS06710 (WP_020449254.1, 212 aa)
  L-threonine + hydrogencarbonate + ATP = L-threonylcarbamoyladenylate + diphosphate + H2O
- TsaD, tRNA A37 threonylcarbamoyltransferase TsaD (COG0533; EC 2.3.1.234): H729_RS01325 (WP_020448203.1, 326 aa)
  L-threonylcarbamoyladenylate + adenosine(37) in tRNA = N(6)-L-threonylcarbamoyladenosine(37) in tRNA + AMP + H(+)
- Bud32, tRNA A37 threonylcarbamoyltransferase component Bud32 (COG3642): H729_RS02590 (WP_048133844.1, 204 aa)
- Pcc1, tRNA A37 threonylcarbamoyladenosine modification (KEOPS) complex,  Pcc1 subunit (COG2892): H729_RS02250 (WP_020448379.1, 77 aa)
- Trm11, tRNA G10 N-methylase Trm11 (COG1041; EC 2.1.1.214): H729_RS02845 (WP_020448494.1, 338 aa)
  guanosine(10) in tRNA + S-adenosyl-L-methionine = N(2)-methylguanosine(10) in tRNA + S-adenosyl-L-homocysteine + H(+)
- QueC, 7-cyano-7-deazaguanine synthase (queuosine biosynthesis) (COG0603; EC 6.3.4.20): H729_RS06340 (WP_020449181.1, 227 aa)
  7-carboxy-7-carbaguanine + NH4(+) + 2 ATP = 7-cyano-7-carbaguanine + 2 AMP + 2 diphosphate + 2 H(+)
- QueD, 6-pyruvoyl-tetrahydropterin synthase (COG0720; EC 4.1.2.50): H729_RS06335 (WP_020449180.1, 161 aa)
  7,8-dihydroneopterin 3'-triphosphate + H2O = 6-carboxy-5,6,7,8-tetrahydropterin + triphosphate + acetaldehyde + 2 H(+)
- QueE, 7-carboxy-7-deazaguanine synthase NrdG/QueE (COG0602; EC:4.3.99.3): H729_RS06345 (WP_020449182.1, 211 aa)
  6-carboxy-5,6,7,8-tetrahydropterin + H(+) = 7-carboxy-7-carbaguanine + NH4(+)
- QueG, Epoxyqueuosine reductase QueG (queuosine biosynthesis) (COG1600; EC 1.17.99.6): H729_RS03710 (WP_020448664.1, 262 aa), H729_RS09570 (WP_052312436.1, 74 aa), H729_RS09575 (WP_147554418.1, 160 aa)
  epoxyqueuosine(34) in tRNA + AH2 = queuosine(34) in tRNA + A + H2O
- CCA1, tRNA nucleotidyltransferase (CCA-adding enzyme) (COG1746; EC 2.7.7.72): H729_RS07040 (WP_020449319.1, 442 aa)
  a tRNA precursor + 2 CTP + ATP = a tRNA with a 3' CCA end + 3 diphosphate
- Cgi121, tRNA threonylcarbamoyladenosine modification (KEOPS) complex,  Cgi121 subunit (COG1617): H729_RS09550 (WP_020449369.1, 156 aa)
- Gcd14, tRNA A58 N-methylase Trm61 (COG2519; EC 2.1.1.220): H729_RS08775 (WP_020449652.1, 270 aa)
  adenosine(58) in tRNA + S-adenosyl-L-methionine = N(1)-methyladenosine(58) in tRNA + S-adenosyl-L-homocysteine + H(+)
- Pus10, tRNA U54 and U55 pseudouridine synthase Pus10 (COG1258; EC 5.4.99.25): H729_RS06540 (WP_020449220.1, 411 aa)
  uridine(55) in tRNA = pseudouridine(55) in tRNA
- SEN2, tRNA splicing endonuclease subunit SEN34 (COG1676; EC 4.6.1.16): H729_RS08150 (WP_020449533.1, 350 aa)
  pretRNA = a 3'-half-tRNA molecule with a 5'-OH end + a 5'-half-tRNA molecule with a 2',3'-cyclic phosphate end + an intron with a 2',3'-cyclic phosphate and a 5'-hydroxyl terminus
- Tan1, tRNA(Ser,Leu) C12 N-acetylase TAN1, contains THUMP domain (COG1818): H729_RS01715 (WP_020448273.1, 173 aa)
- RluF, tRNA(Tyr)-35 pseudouridylate synthase RluF (COG1187): H729_RS05105 (WP_048133972.1, 236 aa)
- Tgt, Queuine/archaeosine tRNA-ribosyltransferase (COG0343; EC 2.4.2.29): H729_RS07025 (WP_020449316.1, 652 aa)
  7-aminomethyl-7-carbaguanine + guanosine(34) in tRNA = 7-aminomethyl-7-carbaguanosine(34) in tRNA + guanine
- TiaS, tRNA(Ile2) C34 agmatinyltransferase TiaS (COG1571; EC 6.3.4.22): H729_RS00920 (WP_020448122.1, 314 aa), H729_RS09225 (WP_187289320.1, 428 aa)
  cytidine(34) in tRNA(Ile2) + agmatine + ATP + H2O = 2-agmatinylcytidine(34) in tRNA(Ile2) + AMP + 2 phosphate + 2 H(+)
- TilS, tRNA(Ile)-lysidine synthase TilS/MesJ or tRNA-C32 2-thiocytidine synthase TtcA (COG0037; EC 6.3.4.19;EC 2.8.1.-): H729_RS03830 (WP_020448686.1, 304 aa)
  cytidine(34) in tRNA(Ile2) + L-lysine + ATP = lysidine(34) in tRNA(Ile2) + AMP + diphosphate + H(+)
- Trm5, tRNA-G37 N-methylase Trm5 (COG2520; EC 2.1.1.228): H729_RS06795 (WP_048134023.1, 343 aa), H729_RS08445 (WP_020449588.1, 340 aa)
  guanosine(37) in tRNA + S-adenosyl-L-methionine = N(1)-methylguanosine(37) in tRNA + S-adenosyl-L-homocysteine + H(+)
- Trm7, tRNA-C32/G34 (ribose-2'-O)-methylase Trm7 (COG0293; EC 2.1.1.205): H729_RS00105 (WP_020447964.1, 210 aa)
  cytidine(32)/guanosine(34) in tRNA + 2 S-adenosyl-L-methionine = 2'-O-methylcytidine(32)/2'-O-methylguanosine(34) in tRNA + 2 S-adenosyl-L-homocysteine + 2 H(+)
- TrmJ, tRNA-C32,U32 (ribose-2'-O)-methylase TrmJ or a related methyltransferase (COG0565; EC 2.1.1.200): H729_RS09010 (WP_020449698.1, 238 aa)
  (1) cytidine(32) in tRNA + S-adenosyl-L-methionine = 2'-O-methylcytidine(32) in tRNA + S-adenosyl-L-homocysteine + H(+). (2) uridine(32) in tRNA + S-adenosyl-L-methionine = 2'-O-methyluridine(32) in tRNA + S-adenosyl-L-homocysteine + H(+)
- Dcm, tRNA-C38 C5-methylase DNMT2/TRDMT1 (COG0270; EC 2.1.1.204): H729_RS10110 (WP_020448891.1, 128 aa), H729_RS10145 (WP_020448892.1, 154 aa)
  cytidine(38) in tRNA + S-adenosyl-L-methionine = 5-methylcytidine(38) in tRNA + S-adenosyl-L-homocysteine + H(+)
- TapT, tRNA-U47 aminocarboxypropyltransferase TapT (COG1187; EC:2.5.1.25): H729_RS05105 (WP_048133972.1, 236 aa)
  a uridine in tRNA + S-adenosyl-L-methionine = a 3-[(3S)-3-amino-3-carboxypropyl]uridine in tRNA + S-methyl-5'-thioadenosine + H(+)
- TrmY, tRNA pseudouridine-54 N-methylase (COG1901; EC 2.1.1.257): H729_RS05250 (WP_020448964.1, 196 aa)
  pseudouridine(54) in tRNA + S-adenosyl-L-methionine = N(1)-methylpseudouridine(54) in tRNA + S-adenosyl-L-homocysteine + H(+)
- Trm1, tRNA-G26 N,N-dimethylase Trm1 (COG1867; EC 2.1.1.216): H729_RS05840 (WP_020449081.1, 365 aa)
  guanosine(26) in tRNA + 2 S-adenosyl-L-methionine = N(2)-dimethylguanosine(26) in tRNA + 2 S-adenosyl-L-homocysteine + 2 H(+)
- TruA, tRNA-U38,U39,U40 pseudouridine synthase TruA (COG0101; EC 5.4.99.12): H729_RS09015 (WP_020449699.1, 266 aa)
  uridine(38/39/40) in tRNA = pseudouridine(38/39/40) in tRNA
- TruB, tRNA-U55 pseudouridine synthase TruB (COG0130; EC 5.4.99.25): H729_RS02180 (WP_020448365.1, 318 aa)
  uridine(55) in tRNA = pseudouridine(55) in tRNA
- TruD, tRNA(Glu) U13 pseudouridine synthase TruD (COG0585; EC 5.4.99.27): H729_RS02535 (WP_020448436.1, 434 aa)
  uridine(13) in tRNA = pseudouridine(13) in tRNA
- Tyw1, Wyosine [tRNA(Phe)-imidazoG37] synthetase (COG0731; EC 4.1.3.44): H729_RS06025 (WP_020449120.1, 309 aa)
  N(1)-methylguanosine(37) in tRNA(Phe) + pyruvate + S-adenosyl-L-methionine = 4-demethylwyosine(37) in tRNA(Phe) + 5'-deoxyadenosine + L-methionine + CO2 + H2O
Not found in this genome: DusA (COG0042), MiaA (COG0324), MiaE (COG4445), TsaB (COG1214), TsaE (COG0802), TcdA (COG1179), TrmB (COG0220), TrmD (COG0336), MnmA (COG0482), MnmC (COG4121), MnmE (COG0486), MnmG (COG0445), PcnB (COG0617), QueA (COG0809), QueFC (COG0780), SelU (COG2603), SpoU (COG0566), TadA (COG0590), Thg1 (COG4021), TmcA (COG1444), TmcAL (COG1323), Trl1 (COG5324), Trm4 (COG0144), TrmA (COG2265), TrmFO (COG1206), CmoB (COG0500), CmoM (COG2227), TrmK (COG2384), TrmL (COG0219), TrmN6 (COG4123), TrmO (COG1720), TrmR (COG4122), Trm10 (COG2419), Trm14 (COG0116), Tyw3 (COG1590),  (COG2117)
